Chloroalkane and chloroalkene degradation - Paenibacillus beijingensis
KEGG pathway pbj00625
Organism: Paenibacillus beijingensis (Prokaryotes > Bacteria > Bacilli > Paenibacillus)
Genes are placed on KEGG's reference pathway by orthology. The organism may not use every step.
Class: Metabolism > Xenobiotics biodegradation and metabolism

[Reactions]
  1,2-Dichloroethane => 2-Chloroethanol. 1,2-Dichloroethane + H2O <=> 2-Chloroethanol + Hydrochloric acid (R05284, EC 3.8.1.5). Catalysed by haloalkane dehalogenase: VN24_05690, VN24_08605.
  trans-1,3-Dichloropropene => trans-3-Chloro-2-propene-1-ol. trans-1,3-Dichloropropene + H2O <=> trans-3-Chloro-2-propene-1-ol + Hydrochloric acid (R05367, EC 3.8.1.5). Catalysed by haloalkane dehalogenase: VN24_05690, VN24_08605.
  trans-3-Chloro-2-propene-1-ol => trans-3-Chloroallyl aldehyde. trans-3-Chloro-2-propene-1-ol + NAD+ <=> trans-3-Chloroallyl aldehyde + NADH + H+ (R05233, EC 1.1.1.1). Catalysed by acetaldehyde dehydrogenase / alcohol dehydrogenase: VN24_13490; alcohol dehydrogenase, propanol-preferring: VN24_01220.
  cis-1,3-Dichloropropene => cis-3-Chloro-2-propene-1-ol. cis-1,3-Dichloropropene + H2O <=> cis-3-Chloro-2-propene-1-ol + Hydrochloric acid (R05368, EC 3.8.1.5). Catalysed by haloalkane dehalogenase: VN24_05690, VN24_08605.
  cis-3-Chloro-2-propene-1-ol => cis-3-Chloroallyl aldehyde. cis-3-Chloro-2-propene-1-ol + NAD+ <=> cis-3-Chloroallyl aldehyde + NADH + H+ (R05234, EC 1.1.1.1). Catalysed by acetaldehyde dehydrogenase / alcohol dehydrogenase: VN24_13490; alcohol dehydrogenase, propanol-preferring: VN24_01220.
